fwgem Scytosiphon promiscuus MALE, a genome-scale metabolic model of Scytosiphon promiscuus: subsystems with one or two reactions (part 7 of 10)

CDP-6-deoxy-D-gulose biosynthesis
- α-D-glucopyranose 1-phosphate ⇌ D-glucopyranose 6-phosphate in the cytosol. alpha-D-Glucose 1-phosphate 1,6-phosphomutase, encoded by (S_promiscuus_M_contig2_5103_1) or (S_promiscuus_M_contig21_6187_1) or (S_promiscuus_M_contig23_6792_1) or (S_promiscuus_M_contig9_19002_1) or (S_promiscuus_M_contig74_17720_1).

phosphatidylcholine acyl editing
- a phosphatidylcholine + H2O → a 2-lysophosphatidylcholine + a fatty acid + H+ in the cytosol. phospholipase A2, encoded by (S_promiscuus_M_contig8_18205_1) or (S_promiscuus_M_contig19_4394_1) or (S_promiscuus_M_contig9_18658_1) or (S_promiscuus_M_contig5_14819_1) or (S_promiscuus_M_contig43_13439_1) or (S_promiscuus_M_contig1_632_1) or (S_promiscuus_M_contig10_1146_1) or (S_promiscuus_M_contig5_14753_1).
- a long-chain fatty acid + coenzyme A + ATP → a long-chain fatty acyl-CoA + diphosphate + AMP in the cytosol. Palmitate:CoA ligase (AMP-forming), encoded by (S_promiscuus_M_contig10_925_1) or (S_promiscuus_M_contig36_11126_1) or (S_promiscuus_M_contig27_7964_1 and S_promiscuus_M_contig27_7974_1) or (S_promiscuus_M_contig45_13593_1) or (S_promiscuus_M_contig8_17832_1) or (S_promiscuus_M_contig42_13143_1) or (S_promiscuus_M_contig27_7974_1) or (S_promiscuus_M_contig48_13993_1) or (S_promiscuus_M_contig19_4516_1) or (S_promiscuus_M_contig27_7964_1).

cyclic electron flow
- 2 an oxidized plastocyanin [cytosol] + 2 H+ [extracellular] + a plastoquinol [cytosol] → a plastoquinone [cytosol] + 2 a reduced plastocyanin [cytosol] + 4 H+ [cytosol]. Q-cycle, encoded by (S_promiscuus_M_contig49_14162_1 and S_promiscuus_M_contig55_15611_1) or (S_promiscuus_M_contig49_14162_1) or (S_promiscuus_M_contig55_15611_1).

L-phenylalanine biosynthesis III (cytosolic, plants)
- H+ + prephenate ⇌ 3-phenyl-2-oxopropanoate + H2O + CO2 in the cytosol. Prephenate hydro-lyase (decarboxylating), encoded by (S_promiscuus_M_contig24_7006_1) or (S_promiscuus_M_contig57_15780_1).

3-dimethylallyl-4-hydroxybenzoate biosynthesis
- prephenate + NAD+ → 3-(4-hydroxyphenyl)pyruvate + CO2 + NADH in the cytosol. prephenate dehydrogenase (NAD+), encoded by S_promiscuus_M_contig13_2189_1.

L-cysteine biosynthesis VII (from S-sulfo-L-cysteine)
- 2 glutathione + an oxidized glutaredoxin → glutathione disulfide + a reduced glutaredoxin in the cytosol. glutaredoxin reductase (glutathione), no gene assigned.
- L-serine + acetyl-CoA → O-acetyl-L-serine + coenzyme A in the cytosol. serine O-acetyltransferase, encoded by (S_promiscuus_M_contig36_11184_1) or (S_promiscuus_M_contig55_15601_1) or (S_promiscuus_M_contig39_11940_1) or (S_promiscuus_M_contig7_17305_1).

glutathione-glutaredoxin redox reactions
- 2 glutathione + an oxidized glutaredoxin → glutathione disulfide + a reduced glutaredoxin in the cytosol. glutaredoxin reductase (glutathione), no gene assigned.

beta-alanine biosynthesis II
- propanoyl-CoA + an oxidized electron-transfer flavoprotein + H+ → acryloyl-CoA + a reduced electron-transfer flavoprotein in the cytosol. PROPCOASYN-RXN, encoded by S_promiscuus_M_contig29_8417_1.
- 3-hydroxypropanoyl-CoA + H2O → H+ + 3-hydroxypropanoate + coenzyme A in the cytosol. rxn02261, encoded by (S_promiscuus_M_contig22_6404_1) or (S_promiscuus_M_contig8_18341_1).

heme b biosynthesis II (oxygen-independent)
- 2 H+ + protoheme ⇌ protoporphyrin IX + Fe2+ in the cytosol. ferrochelatase, encoded by (S_promiscuus_M_contig9_18713_1) or (S_promiscuus_M_contig2_4989_1).
- uroporphyrinogen-III + 4 H+ → coproporphyrinogen III + 4 CO2 in the cytosol. Uroporphyrinogen-III carboxy-lyase, encoded by (S_promiscuus_M_contig44_13508_1) or (S_promiscuus_M_contig36_11069_1) or (S_promiscuus_M_contig44_13505_1).

PRPP biosynthesis
- D-ribose 5-phosphate + ATP ⇌ H+ + 5-phospho-α-D-ribose 1-diphosphate + AMP in the cytosol. ATP:D-ribose-5-phosphate pyrophosphotransferase, encoded by (S_promiscuus_M_contig55_15547_1) or (S_promiscuus_M_contig23_6703_1) or (S_promiscuus_M_contig14_2815_1) or (S_promiscuus_M_contig3_8892_1).

pseudouridine degradation
- pseudouridine + ATP → H+ + pseudouridine 5'-phosphate + ADP in the cytosol. ATP:pseudouridine 5'-phosphotransferase, encoded by S_promiscuus_M_contig6_16231_1.
- D-ribofuranose 5-phosphate + uracil ⇌ H2O + pseudouridine 5'-phosphate in the cytosol. Uracil hydro-lyase (adding D-ribose 5-phosphate), encoded by S_promiscuus_M_contig6_16231_1.

N-methyl-Δ1-pyrrolinium cation biosynthesis
- S-adenosyl-L-methionine + putrescine → H+ + S-adenosyl-L-homocysteine + N-methylputrescine in the cytosol. S-Adenosyl-L-methionine:putrescine N-methyltransferase, encoded by S_promiscuus_M_contig6_16440_1.

4-amino-2-methyl-5-diphosphomethylpyrimidine biosynthesis
- S-adenosyl-L-methionine + 5-amino-1-(5-phospho-β-D-ribosyl)imidazole → 4-amino-2-methyl-5-(phosphooxymethyl)pyrimidine + 5'-deoxyadenosine + L-methionine + formate + carbon monoxide + 3 H+ in the cytosol. 5-amino-1-(5-phospho-D-ribosyl)imidazole formate-lyase (decarboxylating, 4-amino-2-methyl-5-phosphomethylpyrimidine-forming), encoded by S_promiscuus_M_contig27_8011_1.
- 4-amino-2-methyl-5-(phosphooxymethyl)pyrimidine + ATP → 4-amino-2-methyl-5-(diphosphooxymethyl)pyrimidine + ADP in the cytosol. ATP:4-amino-2-methyl-5-phosphomethylpyrimidine phosphotransferase, encoded by S_promiscuus_M_contig3_9100_1.

pyruvate fermentation to acetate II
- pyruvate + NAD+ + coenzyme A → acetyl-CoA + CO2 + NADH in the cytosol. pyruvate dehydrogenase (NAD+), encoded by S_promiscuus_M_contig1_525_1.

pyruvate fermentation to acetate V
- pyruvate + NAD+ + coenzyme A → acetyl-CoA + CO2 + NADH in the cytosol. pyruvate dehydrogenase (NAD+), encoded by S_promiscuus_M_contig1_525_1.
- succinate + coenzyme A + ATP ⇌ succinyl-CoA + ADP + phosphate in the cytosol. Succinate:CoA ligase (ADP-forming), encoded by (S_promiscuus_M_contig48_14131_1) or (S_promiscuus_M_contig50_15099_1).

superpathway of glycolysis, pyruvate dehydrogenase, TCA, and glyoxylate bypass
- pyruvate + NAD+ + coenzyme A → acetyl-CoA + CO2 + NADH in the cytosol. pyruvate dehydrogenase (NAD+), encoded by S_promiscuus_M_contig1_525_1.

rutin degradation
- quercetin + dioxygen → 2-protocatechuoylphloroglucinolcarboxylate + carbon monoxide in the cytosol. quercetin 2,3-dioxygenase, encoded by S_promiscuus_M_contig32_10263_1.

queuosine biosynthesis II (queuine salvage)
- a guanine34 in tRNA + queuine → a queuosine34 in tRNA + guanine in the cytosol. Q-insertase, encoded by S_promiscuus_M_contig2_5006_1.

superpathway of nicotine biosynthesis
- 2-iminosuccinate + glycerone phosphate → quinolinate + 2 H2O + phosphate in the cytosol. quinolinate synthase, encoded by S_promiscuus_M_contig52_15267_1.
- 5-phospho-α-D-ribose 1-diphosphate + quinolinate + 2 H+ → β-nicotinate D-ribonucleotide + diphosphate + CO2 in the cytosol. Nicotinate-nucleotide:pyrophosphate phosphoribosyltransferase, encoded by S_promiscuus_M_contig34_10779_1.

nicotine biosynthesis
- 2-iminosuccinate + glycerone phosphate → quinolinate + 2 H2O + phosphate in the cytosol. quinolinate synthase, encoded by S_promiscuus_M_contig52_15267_1.
- 5-phospho-α-D-ribose 1-diphosphate + quinolinate + 2 H+ → β-nicotinate D-ribonucleotide + diphosphate + CO2 in the cytosol. Nicotinate-nucleotide:pyrophosphate phosphoribosyltransferase, encoded by S_promiscuus_M_contig34_10779_1.

3-methylthiopropanoate biosynthesis
- 1,2-dihydroxy-5-(methylsulfanyl)pent-1-en-3-one + dioxygen → H+ + 3-(methylsulfanyl)propanoate + formate + carbon monoxide in the cytosol. 1,2-dihydroxy-5-(methylthio)pent-1-en-3-one:oxygen oxidoreductase, encoded by (S_promiscuus_M_contig7_17178_1) or (S_promiscuus_M_contig17_3784_1) or (S_promiscuus_M_contig1_532_1).

adenosylcobinamide-GDP biosynthesis from cobyrinate a,c-diamide
- a [reduced flavoprotein] + 2 cob(II)yrinate a,c-diamide-[corrinoid adenosyltranferase] → an [oxidized flavoprotein] + 2 cob(I)yrinate a,c-diamide-[corrinoid adenosyltranferase] + 2 H+ in the cytosol. cob(II)yrinic acid-a,c-diamide:FMN oxidoreductase, no gene assigned.

hydrogen to fumarate electron transfer
- a menaquinol + fumarate ⇌ a menaquinone + succinate in the cytosol. FRD, encoded by (S_promiscuus_M_contig60_16627_1) or (S_promiscuus_M_contig26_7677_1) or (S_promiscuus_M_contig19_4366_1) or (S_promiscuus_M_contig20_5968_1).

NADH to fumarate electron transfer
- a menaquinol + fumarate ⇌ a menaquinone + succinate in the cytosol. FRD, encoded by (S_promiscuus_M_contig60_16627_1) or (S_promiscuus_M_contig26_7677_1) or (S_promiscuus_M_contig19_4366_1) or (S_promiscuus_M_contig20_5968_1).

glycerol-3-phosphate to fumarate electron transfer
- a menaquinol + fumarate ⇌ a menaquinone + succinate in the cytosol. FRD, encoded by (S_promiscuus_M_contig60_16627_1) or (S_promiscuus_M_contig26_7677_1) or (S_promiscuus_M_contig19_4366_1) or (S_promiscuus_M_contig20_5968_1).
- a menaquinone + sn-glycerol 3-phosphate → a menaquinol + glycerone phosphate in the cytosol. RXN-15740, encoded by (S_promiscuus_M_contig21_6176_1) or (S_promiscuus_M_contig9_18843_1) or (S_promiscuus_M_contig20_5937_1) or (S_promiscuus_M_contig21_6168_1).

roseoflavin biosynthesis
- ATP + riboflavin → FMN + ADP + H+ in the cytosol. ATP:riboflavin 5'-phosphotransferase, encoded by (S_promiscuus_M_contig9_18790_1) or (S_promiscuus_M_contig6_16049_1).

5,6-dimethylbenzimidazole biosynthesis I (aerobic)
- ATP + riboflavin → FMN + ADP + H+ in the cytosol. ATP:riboflavin 5'-phosphotransferase, encoded by (S_promiscuus_M_contig9_18790_1) or (S_promiscuus_M_contig6_16049_1).

ribose phosphorylation
- D-ribofuranose + ATP → D-ribofuranose 5-phosphate + ADP + H+ in the cytosol. ATP:D-ribose 5-phosphotransferase, encoded by (S_promiscuus_M_contig42_13266_1) or (S_promiscuus_M_contig2_4972_1) or (S_promiscuus_M_contig13_2189_1) or (S_promiscuus_M_contig28_8276_1).

(R,R)-butanediol degradation
- (R,R)-2,3-butanediol + NAD+ ⇌ (R)-acetoin + NADH + H+ in the cytosol. (R,R)-Butane-2,3-diol:NAD+ oxidoreductase, encoded by S_promiscuus_M_contig23_6694_1.

(R,R)-butanediol biosynthesis
- (R,R)-2,3-butanediol + NAD+ ⇌ (R)-acetoin + NADH + H+ in the cytosol. (R,R)-Butane-2,3-diol:NAD+ oxidoreductase, encoded by S_promiscuus_M_contig23_6694_1.

canavanine biosynthesis
- O-ureido-L-homoserine + L-aspartate + ATP → H+ + canavaninosuccinate + AMP + diphosphate in the cytosol. RXN-10, encoded by S_promiscuus_M_contig36_11208_1.
- canavaninosuccinate → L-canavanine + fumarate in the cytosol. RXN-22, encoded by S_promiscuus_M_contig5_14399_1.

methylsalicylate degradation
- 4-methylsalicylate + dioxygen + NADH + 2 H+ → 4-methylcatechol + CO2 + H2O + NAD+ in the cytosol. 4-methylsalicylate hydroxylase, encoded by (S_promiscuus_M_contig1_358_1) or (S_promiscuus_M_contig2_5553_1) or (S_promiscuus_M_contig3_9271_1).
- 5-methylsalicylate + dioxygen + NADH + 2 H+ → 4-methylcatechol + CO2 + H2O + NAD+ in the cytosol. 5-methylsalicylate hydroxylase, encoded by (S_promiscuus_M_contig1_358_1) or (S_promiscuus_M_contig3_9271_1) or (S_promiscuus_M_contig2_5553_1).

5-nitroanthranilate degradation
- 3-fumarylpyruvate + H2O → H+ + fumarate + pyruvate in the cytosol. 3-Fumarylpyruvate acylhydrolase, encoded by S_promiscuus_M_contig11_1421_1.

gentisate degradation I
- 3-fumarylpyruvate + H2O → H+ + fumarate + pyruvate in the cytosol. 3-Fumarylpyruvate acylhydrolase, encoded by S_promiscuus_M_contig11_1421_1.

phosphatidylserine biosynthesis I
- a phosphatidylcholine + L-serine → a phosphatidylserine + choline in the cytosol. phosphatidylcholine-serine O-phosphatidyltransferase, encoded by (S_promiscuus_M_contig5_14562_1) or (S_promiscuus_M_contig2_5077_1).

palmitoleate biosynthesis IV (fungi and animals)
- palmitoyl-CoA + 2 a ferrocytochrome b5 + dioxygen + 2 H+ → palmitoleoyl-CoA + 2 a ferricytochrome b5 + 2 H2O in the cytosol. RXN-10664, encoded by (S_promiscuus_M_contig45_13633_1) or (S_promiscuus_M_contig16_3612_1) or (S_promiscuus_M_contig34_10647_1 and S_promiscuus_M_contig18_4251_1) or (S_promiscuus_M_contig8_18101_1) or (S_promiscuus_M_contig56_15694_1) or (S_promiscuus_M_contig18_4251_1) or (S_promiscuus_M_contig34_10647_1).
- palmitoleoyl-CoA + H2O → H+ + palmitoleate + coenzyme A in the cytosol. acyl-CoA hydrolase, encoded by (S_promiscuus_M_contig34_10736_1) or (S_promiscuus_M_contig8_18172_1) or (S_promiscuus_M_contig27_7964_1) or (S_promiscuus_M_contig27_7974_1) or (S_promiscuus_M_contig27_7964_1 and S_promiscuus_M_contig27_7974_1).

sorgoleone biosynthesis
- palmitoyl-CoA + 2 a ferrocytochrome b5 + dioxygen + 2 H+ → palmitoleoyl-CoA + 2 a ferricytochrome b5 + 2 H2O in the cytosol. RXN-10664, encoded by (S_promiscuus_M_contig45_13633_1) or (S_promiscuus_M_contig16_3612_1) or (S_promiscuus_M_contig34_10647_1 and S_promiscuus_M_contig18_4251_1) or (S_promiscuus_M_contig8_18101_1) or (S_promiscuus_M_contig56_15694_1) or (S_promiscuus_M_contig18_4251_1) or (S_promiscuus_M_contig34_10647_1).

vitamin K-epoxide cycle
- NAD(P)H + phylloquinone + H+ → NAD(P)+ + phylloquinol in the cytosol. RXN-19671, encoded by (S_promiscuus_M_contig7_17346_1) or (S_promiscuus_M_contig8_17889_1).
- CO2 + a [protein]-α-L-glutamate + phylloquinol + dioxygen → a [protein] 4-carboxy-L-glutamate + vitamin K 2,3-epoxide + H+ + H2O in the cytosol. gamma-glutamyl carboxylase, encoded by S_promiscuus_M_contig7_17479_1.

esterified suberin biosynthesis
- feruloyl-CoA + 16-hydroxypalmitate → coenzyme A + 16-feruloyloxypalmitate in the cytosol. HHT, encoded by S_promiscuus_M_contig44_13466_1.

quercetin glucoside biosynthesis (Allium)
- UDP-α-D-glucose + quercetin → quercetin 4'-O-β-D-glucoside + UDP + H+ in the cytosol. quercetin 4'-O-glucosyltransferase, encoded by S_promiscuus_M_contig11_1634_1.

L-phenylalanine degradation VI (Stickland reaction)
- L-phenylalanine + 2-oxoglutarate ⇌ 3-phenyl-2-oxopropanoate + L-glutamate in the cytosol. L-Phenylalanine:2-oxoglutarate aminotransferase, encoded by (S_promiscuus_M_contig27_8023_1) or (S_promiscuus_M_contig25_7269_1) or (S_promiscuus_M_contig34_10656_1 and S_promiscuus_M_contig34_10657_1).

L-phenylalanine degradation III
- L-phenylalanine + 2-oxoglutarate ⇌ 3-phenyl-2-oxopropanoate + L-glutamate in the cytosol. L-Phenylalanine:2-oxoglutarate aminotransferase, encoded by (S_promiscuus_M_contig27_8023_1) or (S_promiscuus_M_contig25_7269_1) or (S_promiscuus_M_contig34_10656_1 and S_promiscuus_M_contig34_10657_1).
- 2-phenylethanol + NAD+ ⇌ H+ + phenylacetaldehyde + NADH in the cytosol. Phenylethylalcohol:NAD+ oxidoreductase, encoded by (S_promiscuus_M_contig27_8060_1) or (S_promiscuus_M_contig14_2751_1) or (S_promiscuus_M_contig21_6269_1) or (S_promiscuus_M_contig21_5998_1 and S_promiscuus_M_contig21_5997_1 and S_promiscuus_M_contig49_14225_1 and S_promiscuus_M_contig49_14229_1) or (S_promiscuus_M_contig77_17783_1) or (S_promiscuus_M_contig21_6257_1) or (S_promiscuus_M_contig21_6269_1 and S_promiscuus_M_contig21_6257_1) or (S_promiscuus_M_contig23_6694_1).

L-phenylalanine degradation II (anaerobic)
- L-phenylalanine + 2-oxoglutarate ⇌ 3-phenyl-2-oxopropanoate + L-glutamate in the cytosol. L-Phenylalanine:2-oxoglutarate aminotransferase, encoded by (S_promiscuus_M_contig27_8023_1) or (S_promiscuus_M_contig25_7269_1) or (S_promiscuus_M_contig34_10656_1 and S_promiscuus_M_contig34_10657_1).

phenylethylamine degradation I
- 2-phenylethylamine + dioxygen + H2O → phenylacetaldehyde + ammonium + hydrogen peroxide in the cytosol. phenylethylamine oxidase, encoded by (S_promiscuus_M_contig11_1596_1) or (S_promiscuus_M_contig11_1559_1) or (S_promiscuus_M_contig3_8716_1) or (S_promiscuus_M_contig2_5180_1) or (S_promiscuus_M_contig30_9764_1) or (S_promiscuus_M_contig9_19009_1).

retinol biosynthesis
- all-trans-retinol + NADP+ ⇌ NADPH + all-trans-retinal + H+ in the cytosol. retinol: NADP+ oxidoreductase, encoded by (S_promiscuus_M_contig45_13722_1) or (S_promiscuus_M_contig6_16547_1) or (S_promiscuus_M_contig16_3421_1) or (S_promiscuus_M_contig45_13721_1 and S_promiscuus_M_contig45_13722_1) or (S_promiscuus_M_contig45_13721_1).

the visual cycle I (vertebrates)
- all-trans-retinol + NADP+ ⇌ NADPH + all-trans-retinal + H+ in the cytosol. retinol: NADP+ oxidoreductase, encoded by (S_promiscuus_M_contig45_13722_1) or (S_promiscuus_M_contig6_16547_1) or (S_promiscuus_M_contig16_3421_1) or (S_promiscuus_M_contig45_13721_1 and S_promiscuus_M_contig45_13722_1) or (S_promiscuus_M_contig45_13721_1).

superpathway of sulfide oxidation (Acidithiobacillus ferrooxidans)
- 2 S-sulfanylglutathione + a reduced two electron carrier ⇌ bisorganyltrisulfane + hydrogen sulfide + an oxidized electron carrier in the cytosol. RXN-10851, no gene assigned.

L-dopa degradation
- S-adenosyl-L-methionine + L-dopa → 3-O-methyldopa + S-adenosyl-L-homocysteine + H+ in the cytosol. L-dopa O-methyltransferase, encoded by S_promiscuus_M_contig26_7643_1.

peptidoglycan biosynthesis III (mycobacteria)
- UDP-N-acetyl-α-D-muramoyl-L-alanyl-γ-D-glutamyl-meso-2,6-diaminopimeloyl-D-alanyl-D-alanine + trans,octacis-decaprenyl phosphate → Mur2Ac(oyl-L-Ala-γ-D-Glu-DAP-D-Ala-D-Ala)-PP-Dec + UMP in the cytosol. RXN-11028, encoded by S_promiscuus_M_contig18_4298_1.

pyruvate fermentation to (R)-acetoin I
- (S)-2-acetolactate + an oxidized electron carrier + H+ → diacetyl + CO2 + a reduced two electron carrier in the cytosol. RXN-6081, no gene assigned.
- diacetyl + NADH + H+ → (R)-acetoin + NAD+ in the cytosol. (R)-Acetoin:NAD+ oxidoreductase, encoded by S_promiscuus_M_contig23_6694_1.

4-hydroxycoumarin and dicoumarol biosynthesis
- salicyl-CoA + malonyl-CoA + H+ → 4-hydroxycoumarin + 2 coenzyme A + CO2 in the cytosol. RXN-11171, encoded by (S_promiscuus_M_contig24_7053_1) or (S_promiscuus_M_contig8_18061_1) or (S_promiscuus_M_contig43_13316_1 and S_promiscuus_M_contig26_7604_1) or (S_promiscuus_M_contig43_13316_1 and S_promiscuus_M_contig26_7604_1 and S_promiscuus_M_contig24_7053_1 and S_promiscuus_M_contig8_18061_1).
- 2 4-hydroxycoumarin + formaldehyde → dicoumarol + H2O in the cytosol. RXN-13647, no gene assigned.

thymine degradation
- 5,6-dihydrothymine + H2O ⇌ 3-(carbamoylamino)-2-methylpropanoate + H+ in the cytosol. 5,6-Dihydrothymine amidohydrolase, encoded by S_promiscuus_M_contig25_7444_1.
- 3-(carbamoylamino)-2-methylpropanoate + H2O + 2 H+ → (R)-3-amino-2-methylpropanoate + ammonium + CO2 in the cytosol. 3-Ureidoisobutyrate amidohydrolase, encoded by S_promiscuus_M_contig16_3429_1.

homocarnosine biosynthesis
- 4-aminobutanoate + L-histidine + ATP → H+ + homocarnosine + ADP + phosphate in the cytosol. L-histidine:4-aminobutanoate ligase (ADP-forming), encoded by (S_promiscuus_M_contig2_5530_1) or (S_promiscuus_M_contig5_14452_1).

trans-caffeate degradation (aerobic)
- trans-caffeate + coenzyme A + ATP → (E)-caffeoyl-CoA + AMP + diphosphate in the cytosol. 3,4-Dihydroxy-trans-cinnamate:CoA ligase (AMP-forming), encoded by S_promiscuus_M_contig26_7809_1.

suberin monomers biosynthesis
- trans-caffeate + coenzyme A + ATP → (E)-caffeoyl-CoA + AMP + diphosphate in the cytosol. 3,4-Dihydroxy-trans-cinnamate:CoA ligase (AMP-forming), encoded by S_promiscuus_M_contig26_7809_1.

caffeoylglucarate biosynthesis
- trans-caffeate + coenzyme A + ATP → (E)-caffeoyl-CoA + AMP + diphosphate in the cytosol. 3,4-Dihydroxy-trans-cinnamate:CoA ligase (AMP-forming), encoded by S_promiscuus_M_contig26_7809_1.

polyvinyl alcohol degradation
- polyvinyl alcohol(n) + an oxidized c-type cytochrome → a reduced c-type cytochrome + oxidized polyvinyl alcohol(n) + H+ in the cytosol. PVA dehydrogenase, encoded by S_promiscuus_M_contig8_17875_1.

pyridoxal 5'-phosphate biosynthesis II
- aldehydo-D-ribose 5-phosphate + D-glyceraldehyde 3-phosphate + L-glutamine → pyridoxal 5'-phosphate + L-glutamate + phosphate + 3 H2O + H+ in the cytosol. D-ribose 5-phosphate,D-glyceraldehyde 3-phosphate pyridoxal 5'-phosphate-lyase, encoded by (S_promiscuus_M_contig6_16009_1) or (S_promiscuus_M_contig3_9461_1) or (S_promiscuus_M_contig9_18715_1) or (S_promiscuus_M_contig6_16010_1 and S_promiscuus_M_contig6_16009_1).

peptidoglycan biosynthesis V (beta-lactam resistance)
- UDP-N-acetyl-α-D-muramoyl-L-alanyl-γ-D-glutamyl-L-lysyl-D-alanine + di-trans,octa-cis-undecaprenyl phosphate → Und-PP-Mur2Ac-L-Ala-γ-D-Glu-L-Lys-D-Ala + UMP in the cytosol. RXN-11347, encoded by S_promiscuus_M_contig18_4298_1.

trans-lycopene biosynthesis II (oxygenic phototrophs and green sulfur bacteria)
- 9,15,9'-tri-cis-ζ-carotene ⇌ 9,9'-di-cis-ζ-carotene in the cytosol. 15-cis-zeta-carotene isomerase, encoded by (S_promiscuus_M_contig2_5005_1) or (S_promiscuus_M_contig52_15305_1).

ceramide degradation
- a ceramide + H2O → a fatty acid + a sphingoid base in the cytosol. RXN-11375, encoded by S_promiscuus_M_contig14_3054_1.
- a sphingoid base + ATP → a sphingoid 1-phosphate + ADP + H+ in the cytosol. ATP:sphinganine 1-phosphotransferase, encoded by (S_promiscuus_M_contig20_5879_1) or (S_promiscuus_M_contig13_2577_1).

eumelanin biosynthesis
- H+ + L-dopachrome → 5,6-dihydroxyindole + CO2 in the cytosol. L-Dopachrome:oxygen oxidoreductase, no gene assigned.

phloridzin biosynthesis
- dihydro-4-coumaroyl-CoA + 3 malonyl-CoA + 3 H+ → phloretin + 4 coenzyme A + 3 CO2 in the cytosol. RXN-11468, encoded by (S_promiscuus_M_contig43_13316_1 and S_promiscuus_M_contig26_7604_1) or (S_promiscuus_M_contig24_7053_1) or (S_promiscuus_M_contig8_18061_1) or (S_promiscuus_M_contig43_13316_1 and S_promiscuus_M_contig26_7604_1 and S_promiscuus_M_contig24_7053_1 and S_promiscuus_M_contig8_18061_1).

8-amino-7-oxononanoate biosynthesis II
- a pimeloyl-[acp] + L-alanine + H+ → (8S)-8-amino-7-oxononanoate + CO2 + a soluble [acyl-carrier protein] in the cytosol. RXN-11484, encoded by (S_promiscuus_M_contig35_10987_1) or (S_promiscuus_M_contig23_6666_1) or (S_promiscuus_M_contig31_10100_1).

8-amino-7-oxononanoate biosynthesis I
- a pimeloyl-[acp] + L-alanine + H+ → (8S)-8-amino-7-oxononanoate + CO2 + a soluble [acyl-carrier protein] in the cytosol. RXN-11484, encoded by (S_promiscuus_M_contig35_10987_1) or (S_promiscuus_M_contig23_6666_1) or (S_promiscuus_M_contig31_10100_1).

8-amino-7-oxononanoate biosynthesis IV
- a pimeloyl-[acp] + L-alanine + H+ → (8S)-8-amino-7-oxononanoate + CO2 + a soluble [acyl-carrier protein] in the cytosol. RXN-11484, encoded by (S_promiscuus_M_contig35_10987_1) or (S_promiscuus_M_contig23_6666_1) or (S_promiscuus_M_contig31_10100_1).

farnesylcysteine salvage pathway
- S-(2E,6E)-farnesyl-L-cysteine + dioxygen + H2O → (2E,6E)-farnesal + L-cysteine + hydrogen peroxide in the cytosol. FC lyase, encoded by S_promiscuus_M_contig5_14849_1.
- CTP + (2E,6E)-farnesol → CDP + (2E,6E)-farnesyl phosphate + H+ in the cytosol. CTP:2-trans,6-trans-farnesol O-phosphotransferase, encoded by S_promiscuus_M_contig77_17784_1.

arachidonate biosynthesis I (6-desaturase, lower eukaryotes)
- a [glycerolipid]-linoleate + dioxygen + 2 a ferrocytochrome b5 + 2 H+ → a [glycerolipid]-γ-linolenate + 2 a ferricytochrome b5 + 2 H2O in the cytosol. RXN-11680, encoded by (S_promiscuus_M_contig30_9779_1) or (S_promiscuus_M_contig34_10647_1) or (S_promiscuus_M_contig46_13876_1) or (S_promiscuus_M_contig18_4251_1) or (S_promiscuus_M_contig34_10647_1 and S_promiscuus_M_contig18_4251_1).

sulfolactate degradation I
- (2S)-3-sulfolactate + NAD+ ⇌ 3-sulfopyruvate + NADH + H+ in the cytosol. (R)-2-Hydroxyacid:NAD+ oxidoreductase, encoded by S_promiscuus_M_contig10_747_1.

sulfolactate degradation III
- L-cysteate + 2-oxoglutarate ⇌ 3-sulfopyruvate + L-glutamate in the cytosol. L-Cysteate:2-oxoglutarate aminotransferase, encoded by (S_promiscuus_M_contig27_8023_1) or (S_promiscuus_M_contig25_7269_1) or (S_promiscuus_M_contig34_10656_1 and S_promiscuus_M_contig34_10657_1).

(R)-cysteate degradation
- L-cysteate + 2-oxoglutarate ⇌ 3-sulfopyruvate + L-glutamate in the cytosol. L-Cysteate:2-oxoglutarate aminotransferase, encoded by (S_promiscuus_M_contig27_8023_1) or (S_promiscuus_M_contig25_7269_1) or (S_promiscuus_M_contig34_10656_1 and S_promiscuus_M_contig34_10657_1).

coenzyme M biosynthesis II
- L-cysteate + 2-oxoglutarate ⇌ 3-sulfopyruvate + L-glutamate in the cytosol. L-Cysteate:2-oxoglutarate aminotransferase, encoded by (S_promiscuus_M_contig27_8023_1) or (S_promiscuus_M_contig25_7269_1) or (S_promiscuus_M_contig34_10656_1 and S_promiscuus_M_contig34_10657_1).

juvenile hormone III biosynthesis I
- (2E,6E)-farnesyl diphosphate + H2O → H+ + (2E,6E)-farnesyl phosphate + phosphate in the cytosol. farnesyl diphosphate phosphatase, encoded by S_promiscuus_M_contig20_5736_1.

cholesterol biosynthesis III (via desmosterol)
- 5α-cholesta-7,24-dien-3β-ol + 2 a ferrocytochrome b5 + dioxygen + 2 H+ → 7-dehydrodesmosterol + 2 a ferricytochrome b5 + 2 H2O in the cytosol. RXN-11887, encoded by (S_promiscuus_M_contig10_1211_1) or (S_promiscuus_M_contig2_4810_1).
- 7-dehydrodesmosterol + NADPH + H+ → desmosterol + NADP+ in the cytosol. RXN66-27, encoded by (S_promiscuus_M_contig6_16077_1) or (S_promiscuus_M_contig8_18228_1).

neurosporaxanthin biosynthesis
- torulene + dioxygen → 4'-apo-β-carotenal + 3-methylbut-2-enal in the cytosol. CAO-2, encoded by (S_promiscuus_M_contig23_6884_1 and S_promiscuus_M_contig23_6883_1) or (S_promiscuus_M_contig23_6885_1).

L-ascorbate degradation IV
- L-idonate + NAD+ → 5-dehydro-D-gluconate + NADH + H+ in the cytosol. L-Idonate:NAD oxidoreductase, encoded by S_promiscuus_M_contig28_8290_1.

ganglio-series glycosphingolipids biosynthesis
- UDP-α-D-galactose + a β-D-glucosyl-N-acylsphingosine → a lactosylceramide + H+ + UDP in the cytosol. 1-4 galactosyltransferase, encoded by S_promiscuus_M_contig5_14654_1.
- CMP-N-acetyl-β-neuraminate + a ganglioside GA1 → CMP + H+ + a ganglioside GM1b in the cytosol. RXN-18287, encoded by S_promiscuus_M_contig4_12144_1.

neolacto-series glycosphingolipids biosynthesis
- UDP-α-D-galactose + a β-D-glucosyl-N-acylsphingosine → a lactosylceramide + H+ + UDP in the cytosol. 1-4 galactosyltransferase, encoded by S_promiscuus_M_contig5_14654_1.

globo-series glycosphingolipids biosynthesis
- UDP-α-D-galactose + a β-D-glucosyl-N-acylsphingosine → a lactosylceramide + H+ + UDP in the cytosol. 1-4 galactosyltransferase, encoded by S_promiscuus_M_contig5_14654_1.
- CMP-N-acetyl-β-neuraminate + SSEA-3 → SSEA-4 + CMP + H+ in the cytosol. RXN-18299, encoded by S_promiscuus_M_contig4_12144_1.

rhamnogalacturonan type I degradation II (bacteria)
- a rhamnogalacturonan type I + H2O → [rhamnogalacturonan I oligosaccharide]-α-L-rhamnose + 4-deoxy-4,5-unsaturated α-D-galactopyranosyluronate-[rhamnogalacturonan I oligosaccharide] in the cytosol. RG-lyase, encoded by S_promiscuus_M_contig28_8102_1.

sulfoquinovosyl diacylglycerol biosynthesis
- UDP-α-D-glucose + sulfite + H+ → UDP-α-D-sulfoquinovopyranose + H2O in the cytosol. UDP-6-sulfo-6-deoxyglucose sulfohydrolase, encoded by (S_promiscuus_M_contig11_1517_1) or (S_promiscuus_M_contig2_5257_1) or (S_promiscuus_M_contig36_11081_1) or (S_promiscuus_M_contig2_5256_1).

galactolipid biosynthesis II
- UDP-α-D-galactose + a 1,2-diacyl-3-O-(β-D-galactopyranosyl)-sn-glycerol → H+ + an α,β-digalactosyldiacylglycerol + UDP in the cytosol. DGD1, encoded by (S_promiscuus_M_contig17_3917_1) or (S_promiscuus_M_contig6_16133_1) or (S_promiscuus_M_contig26_7743_1).

L-ascorbate degradation II (bacterial, aerobic)
- 2 L-ascorbate + hydrogen peroxide → L-ascorbate + dehydroascorbate + 2 H2O in the cytosol. L-Ascorbate:hydrogen-peroxide oxidoreductase, encoded by (S_promiscuus_M_contig17_4029_1) or (S_promiscuus_M_contig50_15071_1) or (S_promiscuus_M_contig17_4029_1 and S_promiscuus_M_contig50_15071_1) or (S_promiscuus_M_contig7_16993_1).
- dehydroascorbate + H2O → 2,3-didehydro-L-gulonate in the cytosol. L-Dehydroascorbate lactonohydrolase, no gene assigned.

tRNA-uridine 2-thiolation (cytoplasmic)
- S-adenosyl-L-methionine + a carboxymethyluridine34 in tRNA → a 5-(2-methoxy-2-oxoethyl)uridine34 in tRNA + S-adenosyl-L-homocysteine in the cytosol. ABH8, encoded by (S_promiscuus_M_contig3_8740_1) or (S_promiscuus_M_contig10_985_1) or (S_promiscuus_M_contig7_17427_1).

fatty acid beta-oxidation V (unsaturated, odd number, di-isomerase-dependent)
- a (3E,5Z)-alka-3,5-dienoyl-CoA → a (2E,4E)-2,4-dienoyl-CoA in the cytosol. delta(3,5)-delta(2,4)-dienoyl-CoA isomerase, encoded by (S_promiscuus_M_contig3_8731_1) or (S_promiscuus_M_contig13_2190_1).

retinoate biosynthesis I
- an all-trans retinol-[cellular-retinol-binding-protein] + NAD+ → an all-trans retinal-[cellular-retinol-binding-protein] + NADH + H+ in the cytosol. NAD-retinol dehydrogenase, encoded by S_promiscuus_M_contig4_12593_1.

L-alanine biosynthesis III
- L-cysteine + an unsulfurated → L-alanine + a sulfurated in the cytosol. IscS, encoded by (S_promiscuus_M_contig37_11386_1) or (S_promiscuus_M_contig19_4581_1) or (S_promiscuus_M_contig19_4346_1).

base-degraded thiamine salvage
- aminomethylpyrimidine + H2O → ammonium + 4-amino-2-methyl-5-pyrimidinemethanol in the cytosol. 4-amino-5-aminomethyl-2-methylpyrimidine aminohydrolase, encoded by (S_promiscuus_M_contig41_13043_1) or (S_promiscuus_M_contig3_9100_1).

long chain fatty acid ester synthesis (engineered)
- a long-chain fatty acid + coenzyme A + ATP → a long-chain fatty acyl-CoA + diphosphate + AMP in the cytosol. Palmitate:CoA ligase (AMP-forming), encoded by (S_promiscuus_M_contig10_925_1) or (S_promiscuus_M_contig36_11126_1) or (S_promiscuus_M_contig27_7964_1 and S_promiscuus_M_contig27_7974_1) or (S_promiscuus_M_contig45_13593_1) or (S_promiscuus_M_contig8_17832_1) or (S_promiscuus_M_contig42_13143_1) or (S_promiscuus_M_contig27_7974_1) or (S_promiscuus_M_contig48_13993_1) or (S_promiscuus_M_contig19_4516_1) or (S_promiscuus_M_contig27_7964_1).
- a long-chain fatty acyl-CoA + ethanol → a long-chain acyl ethyl ester + coenzyme A in the cytosol. ethanol—long-chain acyl CoA acyltransferase, encoded by (S_promiscuus_M_contig17_3865_1) or (S_promiscuus_M_contig17_3842_1) or (S_promiscuus_M_contig17_3835_1) or (S_promiscuus_M_contig15_3247_1).

lipoate salvage II
- a [lipoyl-carrier protein]-N6-[(R)-lipoyl]-L-lysine + H2O → a [lipoyl-carrier protein]-L-lysine + (R)-lipoate in the cytosol. lipoamidase, encoded by S_promiscuus_M_contig7_17558_1.

lipoate biosynthesis and incorporation III (Bacillus)
- an octanoyl-[acp] + [glycine cleavage system lipoyl-carrier protein]-L-lysine → a [glycine-cleavage complex H protein] N6-octanoyl-L-lysine + a soluble [acyl-carrier protein] + H+ in the cytosol. octanoyl:GcvH transferase, encoded by (S_promiscuus_M_contig2_5362_1) or (S_promiscuus_M_contig10_1079_1).
- 2 S-adenosyl-L-methionine + a [lipoyl-carrier protein] N6-octanoyl-L-lysine + an [Fe-S] cluster scaffold protein carrying a [4Fe-4S]+2 cluster + 6 H+ + 2 a reduced ferredoxin [iron-sulfur] cluster → a [lipoyl-carrier protein]-N6-[(R)-dihydrolipoyl]-L-lysine + 2 5'-deoxyadenosine + 2 L-methionine + an [Fe-S] cluster scaffold protein + 2 S2- + 4 Fe2+ + 2 an oxidized ferredoxin [iron-sulfur] cluster in the cytosol. LS, encoded by (S_promiscuus_M_contig4_12539_1) or (S_promiscuus_M_contig23_6864_1 and S_promiscuus_M_contig23_6863_1) or (S_promiscuus_M_contig4_12482_1) or (S_promiscuus_M_contig2_4812_1) or (S_promiscuus_M_contig40_12846_1) or (S_promiscuus_M_contig2_5663_1) or (S_promiscuus_M_contig45_13624_1) or (S_promiscuus_M_contig4_12528_1) or (S_promiscuus_M_contig30_9806_1) or (S_promiscuus_M_contig23_6864_1) or (S_promiscuus_M_contig4_12547_1) or (S_promiscuus_M_contig5_14590_1) or (S_promiscuus_M_contig23_6863_1) or (S_promiscuus_M_contig13_2519_1) or (S_promiscuus_M_contig4_12541_1 and S_promiscuus_M_contig4_12608_1 and S_promiscuus_M_contig4_12528_1 and S_promiscuus_M_contig4_12539_1) or (S_promiscuus_M_contig4_12540_1).

caffeine degradation I (main, plants)
- 3-methylxanthine + NAD(P)H + dioxygen + H+ → xanthine + NAD(P)+ + formaldehyde + H2O in the cytosol. rxn07757, encoded by predicted_E_siliculosus_1a_M_contig595_13798_1_vs_S-promiscuus_M_contig74.

jasmonic acid biosynthesis
- dioxygen + α-linolenate → 13(S)-HPOTE in the cytosol. rxn07659, encoded by (S_promiscuus_M_contig19_4483_1) or (S_promiscuus_M_contig4_12229_1).
- 13(S)-HPOTE → H2O + (9Z,13S,15Z)-12,13-epoxyoctadeca-9,11,15-trienoate in the cytosol. (9Z,11E,14Z)-(13S)-hydroperoxyoctadeca-9,11,14-trienoate, encoded by (S_promiscuus_M_contig26_7655_1 and S_promiscuus_M_contig26_7653_1) or (S_promiscuus_M_contig36_11139_1 and S_promiscuus_M_contig36_11141_1) or (S_promiscuus_M_contig26_7655_1).

heptadecane biosynthesis
- stearate + a soluble [acyl-carrier protein] + ATP → a stearoyl-[acp] + AMP + diphosphate in the cytosol. long-chain fatty acid [acyl-carrier-protein] ligase, encoded by S_promiscuus_M_contig8_17832_1.

N1-methyl-N3-aminocarboxypropyl-pseudouridine-modified rRNA biosynthesis
- S-adenosyl-L-methionine + a 18S rRNA pseudouridine → S-adenosyl-L-homocysteine + an 18S rRNA N1-methylpseudouridine + H+ in the cytosol. 18S rRNA (pseudouridine1191-N1)-methyltransferase, encoded by S_promiscuus_M_contig38_11607_1.

icosapentaenoate biosynthesis II (6-desaturase, mammals)
- α-linolenoyl-CoA + dioxygen + 2 a ferrocytochrome b5 + 2 H+ → stearidonoyl-CoA + 2 H2O + 2 a ferricytochrome b5 in the cytosol. α-linolenoyl-CoA Δ6-desaturase, encoded by S_promiscuus_M_contig37_11424_1.

ginsenosides biosynthesis
- β-amyrin + 3 a reduced [NADPH-hemoprotein reductase] + 3 dioxygen → oleanolate + 3 an oxidized [NADPH-hemoprotein reductase] + 4 H2O + H+ in the cytosol. RXN-13509, encoded by S_promiscuus_M_contig10_809_1.

quercetin glucoside degradation (Allium)
- quercetin 4'-O-β-D-glucoside + H2O → quercetin + D-glucopyranose in the cytosol. beta-glucosidase, encoded by (S_promiscuus_M_contig45_13614_1) or (S_promiscuus_M_contig18_4108_1) or (S_promiscuus_M_contig25_7272_1).

phosphatidylethanolamine biosynthesis III
- a phosphatidylethanolamine + L-serine ⇌ a phosphatidylserine + ethanolamine in the cytosol. L-1-phosphatidylethanolamine:L-serine phosphatidyltransferase, encoded by (S_promiscuus_M_contig5_14562_1) or (S_promiscuus_M_contig19_4516_1) or (S_promiscuus_M_contig2_5077_1).

phosphatidylserine biosynthesis II
- a phosphatidylethanolamine + L-serine ⇌ a phosphatidylserine + ethanolamine in the cytosol. L-1-phosphatidylethanolamine:L-serine phosphatidyltransferase, encoded by (S_promiscuus_M_contig5_14562_1) or (S_promiscuus_M_contig19_4516_1) or (S_promiscuus_M_contig2_5077_1).